A KEGG organism pathway
Organism: Mahella australiensis (Prokaryotes > Bacteria > Clostridia > Mahella)
Projected from a reference pathway through KEGG orthologs, so not all of it need apply to this organism.

Reactions
  L-Tyrosine <=> 3-(4-Hydroxyphenyl)pyruvate. L-Tyrosine + 2-Oxoglutarate <=> 3-(4-Hydroxyphenyl)pyruvate + L-Glutamate (R00734, EC 2.6.1.1, 2.6.1.9). Catalysed by aspartate aminotransferase: Mahau_0662; histidinol-phosphate aminotransferase: Mahau_1742.
  Prephenate => 3-(4-Hydroxyphenyl)pyruvate. Prephenate + NAD+ <=> 3-(4-Hydroxyphenyl)pyruvate + CO2 + NADH + H+ (R01728, EC 1.3.1.12). Catalysed by prephenate dehydrogenase: Mahau_1744.

This pathway is Novobiocin biosynthesis - Mahella australiensis.
KEGG pathway mas00401
Class: Metabolism > Biosynthesis of other secondary metabolites
